Nicotinate and nicotinamide metabolism - Arthrobacter gengyunqii
KEGG pathway ageg00760
Organism: Arthrobacter gengyunqii (Prokaryotes > Bacteria > Actinomycetota > Arthrobacter)
Projected from a reference pathway through KEGG orthologs, so not all of it need apply to this organism.
Class: Metabolism > Metabolism of cofactors and vitamins

## NAD biosynthesis, aspartate => quinolinate => NAD (module M00115, partly present)
1) L-Aspartate => Iminoaspartate. Reaction R00481 or R07410 or R07407. No gene is listed for this step.
2) Iminoaspartate => Quinolinate. Quinolinate + 2 H2O + Orthophosphate <=> Iminoaspartate + Glycerone phosphate (R04292, EC 2.5.1.72). Catalysed by quinolinate synthase: nadA (MUG94_11855).
3) Quinolinate => Nicotinate D-ribonucleotide. Nicotinate D-ribonucleotide + Diphosphate + CO2 <=> Quinolinate + 5-Phospho-alpha-D-ribose 1-diphosphate (R03348, EC 2.4.2.19). Catalysed by nicotinate-nucleotide pyrophosphorylase (carboxylating): nadC (MUG94_11850).
4) Nicotinate D-ribonucleotide <=> Deamino-NAD+. ATP + Nicotinate D-ribonucleotide <=> Diphosphate + Deamino-NAD+ (R03005, EC 2.7.7.1, 2.7.7.18). Catalysed by nicotinate-nucleotide adenylyltransferase: nadD (MUG94_10635); HTH-type transcriptional regulator, transcriptional repressor of NAD biosynthesis genes: MUG94_02235.
5) Deamino-NAD+ => NAD+. ATP + Deamino-NAD+ + Ammonia <=> AMP + Diphosphate + NAD+ (R00189, EC 6.3.1.5). Catalysed by NAD+ synthase: nadE (MUG94_00795).

## Further reactions
- Succinate semialdehyde => Succinate. Succinate semialdehyde + NAD+ + H2O <=> Succinate + NADH + H+ (R00713, EC 1.2.1.16). Catalysed by succinate-semialdehyde dehydrogenase / glutarate-semialdehyde dehydrogenase: MUG94_04770, MUG94_15840.
- Succinate semialdehyde => Succinate. Succinate semialdehyde + NADP+ + H2O <=> Succinate + NADPH + H+ (R00714, EC 1.2.1.16, 1.2.1.79). Catalysed by succinate-semialdehyde dehydrogenase / glutarate-semialdehyde dehydrogenase: MUG94_04770, MUG94_15840.
- Nicotinate D-ribonucleotide <=> Nicotinate. Nicotinate D-ribonucleotide + Diphosphate + ADP + Orthophosphate <=> Nicotinate + 5-Phospho-alpha-D-ribose 1-diphosphate + ATP + H2O + H+ (R01724, EC 6.3.4.21). Catalysed by nicotinate phosphoribosyltransferase: MUG94_11990.
- Nicotinate D-ribonucleotide => Nicotinate D-ribonucleoside. Nicotinate D-ribonucleotide + H2O <=> Nicotinate D-ribonucleoside + Orthophosphate (R03346, EC 3.1.3.5). Catalysed by 5'-nucleotidase: MUG94_00810.
- Nicotinate D-ribonucleoside <=> Nicotinate. Nicotinate D-ribonucleoside + Orthophosphate <=> Nicotinate + alpha-D-Ribose 1-phosphate + H+ (R02295, EC 2.4.2.1). Catalysed by purine-nucleoside phosphorylase: MUG94_05080.
- Deamino-NAD+ => Nicotinate D-ribonucleotide. Deamino-NAD+ + H2O <=> AMP + Nicotinate D-ribonucleotide (R03004, EC 3.6.1.22). Catalysed by NAD+ diphosphatase: nudC (MUG94_12840).
- Nicotinamide => Nicotinate. Nicotinamide + H2O <=> Nicotinate + Ammonia (R01268, EC 3.5.1.19). Catalysed by nicotinamidase/pyrazinamidase: MUG94_11995.
- NAD+ => Nicotinamide D-ribonucleotide. NAD+ + H2O <=> AMP + Nicotinamide D-ribonucleotide (R00103, EC 3.6.1.22). Catalysed by NAD+ diphosphatase: nudC.
- Nicotinamide D-ribonucleotide <=> NAD+. ATP + Nicotinamide D-ribonucleotide <=> Diphosphate + NAD+ (R00137, EC 2.7.7.1, 2.7.7.18). Catalysed by nicotinate-nucleotide adenylyltransferase: nadD; HTH-type transcriptional regulator, transcriptional repressor of NAD biosynthesis genes: MUG94_02235.
- NAD+ => NADP+. ATP + NAD+ <=> ADP + NADP+ (R00104, EC 2.7.1.23). Catalysed by NAD+ kinase: MUG94_06180.
- Nicotinamide D-ribonucleotide => Nicotinate D-ribonucleotide. Nicotinamide D-ribonucleotide + H2O <=> Nicotinate D-ribonucleotide + Ammonia (R02322, EC 3.5.1.42). Catalysed by nicotinamide-nucleotide amidase: MUG94_03725, MUG94_05840.
- Nicotinamide D-ribonucleotide => Nicotinamide-beta-riboside. Nicotinamide D-ribonucleotide + H2O <=> Nicotinamide-beta-riboside + Orthophosphate (R02323, EC 3.1.3.5). Catalysed by 5'-nucleotidase: MUG94_00810.
- Nicotinamide-beta-riboside <=> Nicotinamide. Nicotinamide-beta-riboside + Orthophosphate <=> Nicotinamide + alpha-D-Ribose 1-phosphate (R02294, EC 2.4.2.1). Catalysed by purine-nucleoside phosphorylase: MUG94_05080.
- Nicotinamide-beta-riboside => Nicotinamide D-ribonucleotide. ATP + Nicotinamide-beta-riboside <=> ADP + Nicotinamide D-ribonucleotide (R02324, EC 2.7.1.22). Catalysed by HTH-type transcriptional regulator, transcriptional repressor of NAD biosynthesis genes: MUG94_02235.
